MapMan bin: Cell cycle organisation > organelle division > plastid division > plastid-nucleoid partitioning factor (YLMG1)
Species: Chara braunii
Database: MapMan bin assignment (PLAZA 5.0)
Identifier: 13.6.1.6
Parent bin: Cell cycle organisation > organelle division > plastid division

Genes assigned to this bin (1):
- CBR_g19400
